Citrate cycle (TCA cycle) - Microcoleus vaginatus
KEGG pathway mvag00020
Organism: Microcoleus vaginatus (Prokaryotes > Bacteria > Cyanobacteriota > Microcoleus)
The steps and any description are KEGG's general ones. This genome's genes are matched to them by orthology.
Class: Metabolism > Carbohydrate metabolism

The citrate cycle (TCA cycle, Krebs cycle) is an important aerobic pathway for the final steps of the oxidation of carbohydrates and fatty acids. The cycle starts with acetyl-CoA, the activated form of acetate, derived from glycolysis and pyruvate oxidation for carbohydrates and from beta oxidation of fatty acids. The two-carbon acetyl group in acetyl-CoA is transferred to the four-carbon compound of oxaloacetate to form the six-carbon compound of citrate. In a series of reactions two carbons in citrate are oxidized to CO2 and the reaction pathway supplies NADH for use in the oxidative phosphorylation and other metabolic processes. The pathway also supplies important precursor metabolites including 2-oxoglutarate. At the end of the cycle the remaining four-carbon part is transformed back to oxaloacetate. According to the genome sequence data, many organisms seem to lack genes for the full cycle, but contain genes for specific segments.

Citrate cycle, first carbon oxidation, oxaloacetate => 2-oxoglutarate (module M00010, complete in this genome):
Step 1: Oxaloacetate + Acetyl-CoA <=> Citrate. Citrate + CoA <=> Acetyl-CoA + H2O + Oxaloacetate (R00351, EC 2.3.3.1). Catalysed by citrate synthase: D0A34_09470.
Step 2: Citrate <=> Isocitrate. Citrate <=> cis-Aconitate + H2O (R01325, EC 4.2.1.3). Catalysed by aconitate hydratase 2 / 2-methylisocitrate dehydratase: acnB (D0A34_11580). Then: Isocitrate <=> cis-Aconitate + H2O (R01900, EC 4.2.1.3). Catalysed by aconitate hydratase 2 / 2-methylisocitrate dehydratase: acnB. Alternatively: Citrate <=> Isocitrate (R01324, EC 4.2.1.3). Catalysed by aconitate hydratase 2 / 2-methylisocitrate dehydratase: acnB.
Step 3: Isocitrate => 2-Oxoglutarate. Isocitrate + NADP+ <=> Oxalosuccinate + NADPH + H+ (R01899, EC 1.1.1.42). Catalysed by isocitrate dehydrogenase: D0A34_10615. Then: Oxalosuccinate <=> 2-Oxoglutarate + CO2 (R00268, EC 1.1.1.42). Catalysed by isocitrate dehydrogenase: D0A34_10615. Alternatively: Isocitrate + NADP+ <=> 2-Oxoglutarate + CO2 + NADPH + H+ (R00267, EC 1.1.1.42). Catalysed by isocitrate dehydrogenase: D0A34_10615.

Pyruvate oxidation, pyruvate => acetyl-CoA (module M00307, complete in this genome):
Step 1: Pyruvate + Thiamin diphosphate => 2-(alpha-Hydroxyethyl)thiamine diphosphate. Pyruvate + Thiamin diphosphate <=> 2-(alpha-Hydroxyethyl)thiamine diphosphate + CO2 (R00014, EC 1.2.4.1). Catalysed by pyruvate dehydrogenase E1 component subunit alpha: pdhA (D0A34_27295); pyruvate dehydrogenase E1 component subunit beta: D0A34_15260.
Step 2: 2-(alpha-Hydroxyethyl)thiamine diphosphate + Enzyme N6-(lipoyl)lysine <=> [Dihydrolipoyllysine-residue acetyltransferase] S-acetyldihydrolipoyllysine + Thiamin diphosphate (R03270, EC 1.2.4.1). Catalysed by pyruvate dehydrogenase E1 component subunit alpha: pdhA; pyruvate dehydrogenase E1 component subunit beta: D0A34_15260.
Step 3: [Dihydrolipoyllysine-residue acetyltransferase] S-acetyldihydrolipoyllysine <=> Acetyl-CoA + Enzyme N6-(dihydrolipoyl)lysine. Acetyl-CoA + Enzyme N6-(dihydrolipoyl)lysine <=> CoA + [Dihydrolipoyllysine-residue acetyltransferase] S-acetyldihydrolipoyllysine (R02569, EC 2.3.1.12). Catalysed by pyruvate dehydrogenase E2 component (dihydrolipoyllysine-residue acetyltransferase): D0A34_23545.
Alternative to steps 1-3: Pyruvate => Acetyl-CoA. Pyruvate + CoA + NAD+ <=> Acetyl-CoA + CO2 + NADH + H+ (R00209, EC 1.2.1.104). Catalysed by pyruvate dehydrogenase E1 component subunit alpha: pdhA; pyruvate dehydrogenase E1 component subunit beta: D0A34_15260; dihydrolipoyl dehydrogenase: lpdA (D0A34_23130); pyruvate dehydrogenase E2 component (dihydrolipoyllysine-residue acetyltransferase): D0A34_23545.
Step 4: Enzyme N6-(dihydrolipoyl)lysine <=> Enzyme N6-(lipoyl)lysine. Enzyme N6-(dihydrolipoyl)lysine + NAD+ <=> Enzyme N6-(lipoyl)lysine + NADH + H+ (R07618, EC 1.8.1.4). Catalysed by dihydrolipoyl dehydrogenase: lpdA.

Citrate cycle (TCA cycle, Krebs cycle) (module M00009, partly present):
Step 1: Acetyl-CoA + Oxaloacetate <=> Citrate. Reaction R00351 (D0A34_09470), as in step 1 of module M00010.
Step 2: Citrate <=> Isocitrate. Reaction R01325 (acnB), as in step 2 of module M00010. Then: Reaction R01900 (acnB), as in step 2 of module M00010. Alternatively: Reaction R01324 (acnB), as in step 2 of module M00010.
Step 3: Isocitrate => 2-Oxoglutarate. Reaction R01899 (D0A34_10615), as in step 3 of module M00010. Then: Reaction R00268 (D0A34_10615), as in step 3 of module M00010. Alternatively: Reaction R00267 (D0A34_10615), as in step 3 of module M00010.
Step 4: 2-Oxoglutarate + Enzyme N6-(lipoyl)lysine => [Dihydrolipoyllysine-residue succinyltransferase] S-succinyldihydrolipoyllysine. Reaction R00621 then R03316 or R01700. No gene is listed for this step.
Step 5: [Dihydrolipoyllysine-residue succinyltransferase] S-succinyldihydrolipoyllysine <=> Succinyl-CoA + Enzyme N6-(dihydrolipoyl)lysine. Reaction R02570. No gene is listed for this step.
Step 6: Enzyme N6-(dihydrolipoyl)lysine <=> Enzyme N6-(lipoyl)lysine. Reaction R07618 (lpdA), as in step 4 of module M00307.
Step 7: Succinyl-CoA <=> Succinate. ATP + Succinate + CoA <=> ADP + Orthophosphate + Succinyl-CoA (R00405, EC 6.2.1.5). Catalysed by succinyl-CoA synthetase alpha subunit: D0A34_02585; succinyl-CoA synthetase beta subunit: D0A34_02580.
Step 8: Succinate <=> Fumarate. Quinone + Succinate <=> Hydroquinone + Fumarate (R02164, EC 1.3.5.1). Catalysed by succinate dehydrogenase flavoprotein subunit: D0A34_06735; succinate dehydrogenase iron-sulfur subunit: D0A34_18860; succinate dehydrogenase cytochrome b subunit: D0A34_09285.
Step 9: Fumarate <=> (S)-Malate. (S)-Malate <=> Fumarate + H2O (R01082, EC 4.2.1.2). Catalysed by fumarate hydratase, class II: D0A34_13415.
Step 10: (S)-Malate <=> Oxaloacetate. (S)-Malate + NAD+ <=> Oxaloacetate + NADH + H+ (R00342, EC 1.1.1.37). Catalysed by malate dehydrogenase: mdh (D0A34_11550).

Modules complete in this genome:
Citrate cycle, first carbon oxidation, oxaloacetate => 2-oxoglutarate (M00010)
Pyruvate oxidation, pyruvate => acetyl-CoA (M00307)
